One subsystem of EMBL GEMs Thauera chlorobenzoica 3CB1, a genome-scale metabolic model of Thauera chlorobenzoica 3CB1: 7 reactions and 4 genes.
The model file names no subsystems; reactions are grouped by the subsystem or pathway that their identifiers have in BiGG, VMH, KEGG or MetaCyc, so a group may be only a fragment of its pathway.

1. Acetylornithine deacetylase, EC 3.5.1.14, 3.5.1.16
   N2-Acetyl-L-ornithine + H2O -> Acetate + L Ornithine  (cytosol)

2. Ornithine transaminase, EC 2.6.1.13
   2-Oxoglutarate + L Ornithine -> L-Glutamate + L-Glutamate 5-semialdehyde  (cytosol)
   Genes: WP_075147881.1

3. Histidinol phosphate transaminase, EC 2.6.1.9
   L-Glutamate + 3-(Imidazol-4-yl)-2-oxopropyl phosphate -> 2-Oxoglutarate + H+ + L-Histidinol phosphate  (cytosol)
   Genes: WP_075148320.1

4. Gamma glutamyltransferase, EC 3.4.19, 3.4.19.13
   Reduced glutathione + H2O <-> Cys-Gly + L-Glutamate  (extracellular space)
   Genes: WP_075147221.1

5. O succinylhomoserine lyase  methanethiol, EC 4.2.99.9
   O-Succinyl-L-homoserine + Methanethiol -> H+ + L-Methionine + Succinate  (cytosol)

6. L methionine R oxide  H2O2
   Hydrogen peroxide + L-Methionine -> H2O + L methionine R oxide  (cytosol)
   Genes: WP_075148730.1

7. L methionine R oxide reductase  trdrd
   Reduced thioredoxin + L methionine R oxide -> H2O + L-Methionine + Oxidized thioredoxin  (cytosol)
   Genes: WP_075148730.1

Genes: WP_075147221.1, WP_075148320.1, WP_075148730.1, WP_075147881.1

Subsystem: Amino acids and related molecules